L-threonine degradation via oxydo-reductase pathway in Salegentibacter mishustinae

Class: Amino-acid degradation. Proteins placed by automatic annotation (unreviewed entries).

Sub-pathway: glycine from L-threonine
Step 2 of 2: glycine C-acetyltransferase (EC 2.3.1.29). Genes: kbl (APR42_14335, A0A0Q9ZN76)
  glycine + acetyl-CoA = (2S)-2-amino-3-oxobutanoate + CoA [RHEA:20736]
